GMP biosynthesis in Fodinibius salinus

Class: Purine metabolism. Proteins placed by automatic annotation (unreviewed entries).

Sub-pathway: GMP from XMP (L-Gln route)
Step 1 of 1: GMP synthase (glutamine-hydrolyzing) (EC 6.3.5.2). Genes: guaA (LX73_0481, A0A5D3YM05)
  XMP + L-glutamine + ATP + H2O = GMP + L-glutamate + AMP + diphosphate + 2 H(+) [RHEA:11680]
